Hexose metabolism in Gossypium laxum

Class: Carbohydrate metabolism. Proteins placed by automatic annotation (unreviewed entries).

Member: aldose 1-epimerase (EC 5.1.3.3). Genes: Golax_011487 (A0A7J8ZKP7)
  alpha-D-glucose = beta-D-glucose [RHEA:10264]
Member: hexokinase (EC 2.7.1.1). Genes: Golax_003350 (A0A7J9AF84), Golax_001490 (A0A7J9AX98)
  a D-hexose + ATP = a D-hexose 6-phosphate + ADP + H(+) [RHEA:22740]
  D-fructose + ATP = D-fructose 6-phosphate + ADP + H(+) [RHEA:16125]
Other members. Genes: Golax_010417 (A0A7J8ZIU5), Golax_011973 (A0A7J8ZMS2), Golax_013420 (A0A7J8ZRM1), Golax_013575 (A0A7J8ZS85), Golax_002886 (A0A7J9ADS5), Golax_021132 (A0A7J9AKB5), Golax_002052 (A0A7J9AQH5)
